L-leucine biosynthesis in Thiopseudomonas denitrificans

Class: Amino-acid biosynthesis. Proteins placed by automatic annotation (unreviewed entries).

Sub-pathway: L-leucine from 3-methyl-2-oxobutanoate
Step 1 of 4: 2-isopropylmalate synthase (EC 2.3.3.13). Genes: leuA (DFQ45_10329, A0A4R6TZR3), leuA (DFQ45_102238, A0A4R6U0S3)
  3-methyl-2-oxobutanoate + acetyl-CoA + H2O = (2S)-2-isopropylmalate + CoA + H(+) [RHEA:21524]
Step 2 of 4: 3-isopropylmalate dehydratase (EC 4.2.1.33). Genes: leuD (DFQ45_101277, A0A4R6U3X3), leuC (DFQ45_101278, A0A4R6U5M1)
  (2R,3S)-3-isopropylmalate = (2S)-2-isopropylmalate [RHEA:32287]
Step 3 of 4: 3-isopropylmalate dehydrogenase (EC 1.1.1.85). Genes: leuB (DFQ45_101276, A0A4R6U2F2)
  (2R,3S)-3-isopropylmalate + NAD(+) = 4-methyl-2-oxopentanoate + CO2 + NADH [RHEA:32271]
Step 4 of 4: branched-chain-amino-acid transaminase (EC 2.6.1.42). Genes: ilvE (DFQ45_102114, A0A4R6U262), ilvE (DFQ45_1037, A0A4R6U721)
  L-valine + 2-oxoglutarate = 3-methyl-2-oxobutanoate + L-glutamate [RHEA:24813]
  L-leucine + 2-oxoglutarate = 4-methyl-2-oxopentanoate + L-glutamate [RHEA:18321]
  L-isoleucine + 2-oxoglutarate = (S)-3-methyl-2-oxopentanoate + L-glutamate [RHEA:24801]
